RNA processing > organelle machinery > pre-mRNA splicing > plastidial RNA splicing > splicing factor (OTP70)
Hordeum vulgare, MapMan bin assignment (PLAZA 5.0)

Identifier: 16.11.4.1.5
Parent bin: RNA processing > organelle machinery > pre-mRNA splicing > plastidial RNA splicing

Genes assigned to this bin (2):
- Horvu_MOREX_5H01G737200
- Horvu_MOREX_1H01G331800
